AMP biosynthesis via salvage pathway in Cryobacterium melibiosiphilum

Class: Purine metabolism. Proteins placed by automatic annotation (unreviewed entries).

Sub-pathway: AMP from ADP
Step 1 of 1: adenylate kinase (EC 2.7.4.3). Genes: adk (D6T64_02560, A0A3A5MT93)
  AMP + ATP = 2 ADP [RHEA:12973]

Sub-pathway: AMP from adenine
Step 1 of 1: adenine phosphoribosyltransferase (EC 2.4.2.7). Genes: apt (D6T64_09285, A0A3A5MU50)
  AMP + diphosphate = 5-phospho-alpha-D-ribose 1-diphosphate + adenine [RHEA:16609]
